L-arabinan degradation in Pleurotus ostreatus

Class: Glycan metabolism. Proteins placed by automatic annotation (unreviewed entries).

Other members. Genes: PC9H_007683 (A0A8H6ZUK6), PC9H_006862 (A0A8H6ZYQ4), PC9H_009438 (A0A8H7DP88)
